# Cytoskeleton organisation > microfilament network > actin polymerisation > SCAR/WAVE ARP2/3-activating complex > component SCAR

Organism: Marchantia polymorpha
Source: MapMan bin assignment (MapMan store resource 538)

Genes assigned to this bin (1):
- mapoly0106s0026

Identifier: 20.2.2.2.4
Parent bin: Cytoskeleton organisation > microfilament network > actin polymerisation > SCAR/WAVE ARP2/3-activating complex
